Transport, Outer Membrane Porin in Flavobacterium seoulense EM1321
Subsystem of EMBL GEMs Flavobacterium seoulense EM1321, a genome-scale metabolic model of Flavobacterium seoulense EM1321. It holds 60 reactions and 5 genes.
The model file names no subsystems; reactions are grouped by the subsystem or pathway that their identifiers have in BiGG, VMH, KEGG or MetaCyc, so a group may be only a fragment of its pathway.

- Acetate [extracellular space] <-> Acetate [periplasm]. Acetate transport via diffusion (extracellular to periplasm), encoded by WP_035657624.1 or WP_035660988.1.
- D-Alanyl-D-alanine [extracellular space] <-> D-Alanyl-D-alanine [periplasm]. D-alanyl-D-alanine (DalaDala) transport via diffusion (extracellular to periplasm), no gene assigned.
- L-Arabinose [extracellular space] <-> L-Arabinose [periplasm]. L-arabinose transport via diffusion (extracellular to periplasm), no gene assigned.
- L-Asparagine [extracellular space] <-> L-Asparagine [periplasm]. L-asparagine transport via diffusion (extracellular to periplasm), no gene assigned.
- Arsenite [extracellular space] <-> Arsenite [periplasm]. Arsenite transport via diffusion (extracellular to periplasm), no gene assigned.
- Butyrate (n-C4:0) [extracellular space] <-> Butyrate (n-C4:0) [periplasm]. Butyrate transport via diffusion (extracellular to periplasm), encoded by WP_035657624.1 or WP_035660988.1.
- Calcium [extracellular space] <-> Calcium [periplasm]. Calcium (Ca+2) transport via diffusion (extracellular to periplasm) (EC 3.6.3.8), encoded by WP_035657624.1 or WP_035660988.1.
- Cellobiose [extracellular space] <-> Cellobiose [periplasm]. Cellobiose transport transport via diffusion extracellular to periplasm, encoded by WP_035661894.1.
- Cellobiose [periplasm] -> Cellobiose [cytosol]. Cellobiose transport via permease, no gene assigned.
- Chloride [extracellular space] <-> Chloride [periplasm]. Chloride (Cl-1) transport via diffusion (extracellular to periplasm), encoded by WP_035657624.1 or WP_035660988.1.
- CO2 [extracellular space] <-> CO2 [periplasm]. CO2 transport via diffusion (extracellular to periplasm), encoded by WP_035657624.1 or WP_035660988.1.
- Cu2+ [extracellular space] <-> Cu2+ [periplasm]. Copper (Cu+2) transport via diffusion (extracellular to periplasm), encoded by WP_035657624.1 or WP_035660988.1.
- D Arabinose [extracellular space] <-> D Arabinose [periplasm]. D-arabinose transport via diffusion (extracellular to periplasm), encoded by WP_035661894.1.
- Deoxyguanosine [extracellular space] <-> Deoxyguanosine [periplasm]. Deoxyguanosine transport via diffusion (extracellular to periplasm), no gene assigned.
- Deoxyinosine [extracellular space] <-> Deoxyinosine [periplasm]. Deoxyinosine transport via diffusion (extracellular to periplasm), no gene assigned.
- Ethanol [extracellular space] <-> Ethanol [periplasm]. Ethanol transport via diffusion (extracellular to periplasm), encoded by WP_035657624.1 or WP_035660988.1.
- Fe2+ [extracellular space] <-> Fe2+ [periplasm]. Iron (II) transport via diffusion (extracellular to periplasm), encoded by WP_035657624.1 or WP_035660988.1.
- Fe3+ [extracellular space] <-> Fe3+ [periplasm]. Iron (III) transport via diffusion (extracellular to periplasm), encoded by WP_035657624.1 or WP_035660988.1.
- Formate [extracellular space] <-> Formate [periplasm]. Formate transport via diffusion (extracellular to periplasm), encoded by WP_035657624.1 or WP_035660988.1.
- L-Fucose [extracellular space] <-> L-Fucose [periplasm]. L-fucose transport via diffusion (extracellular to periplasm), no gene assigned.
- D-Glucose 1-phosphate [extracellular space] <-> D-Glucose 1-phosphate [periplasm]. D-glucose 1-phosphate transport via diffusion, no gene assigned.
- Sn-Glycero-3-phosphoethanolamine [extracellular space] <-> Sn-Glycero-3-phosphoethanolamine [periplasm]. Glycero-3-phosphoethanolamine transport via diffusion (extracellular to periplasm), no gene assigned.
- Alpha-D-Galactose 1-phosphate [extracellular space] <-> Alpha-D-Galactose 1-phosphate [periplasm]. D-galactose 1-phosphate transport via diffusion (extracellular to periplasm), no gene assigned.
- D-Galactose [extracellular space] <-> D-Galactose [periplasm]. D-galactose transport via diffusion (extracellular to periplasm), no gene assigned.
- D-Galacturonate [extracellular space] <-> D-Galacturonate [periplasm]. D-galacturonate transport via diffusion (extracellular to periplasm), encoded by WP_035657624.1 or WP_035660988.1.
- D-Gluconate [extracellular space] <-> D-Gluconate [periplasm]. D-gluconate transport via diffusion (extracellular to periplasm), no gene assigned.
- D-Glucuronate [extracellular space] <-> D-Glucuronate [periplasm]. D-glucuronat transport via diffusion (extracellular to periplasm), encoded by WP_035657624.1 or WP_035660988.1.
- L-Glutamine [extracellular space] <-> L-Glutamine [periplasm]. L-glutamine transport via diffusion (extracellular to periplasm), no gene assigned.
- Glycerol [extracellular space] <-> Glycerol [periplasm]. Glycerol transport via diffusion (extracellular to periplasm), encoded by WP_035657624.1 or WP_035660988.1.
- Guanosine [extracellular space] <-> Guanosine [periplasm]. Guanosine transport via diffusion (extracellular to periplasm), no gene assigned.
- H2O [extracellular space] <-> H2O [periplasm]. H2O transport via diffusion (extracellular to periplasm), encoded by WP_035657379.1 or WP_035657624.1 or WP_035659561.1 or WP_035660988.1 (can also be spontaneous).
- H2 [extracellular space] <-> H2 [periplasm]. Hydrogen transport via diffusion (extracellular to periplasm), encoded by WP_035657624.1 or WP_035660988.1.
- 3-(3-hydroxy-phenyl)propionate [extracellular space] <-> 3-(3-hydroxy-phenyl)propionate [periplasm]. 3-(3-hydroxyphenyl)propionate transport via diffusion (extracellular to periplasm), no gene assigned.
- H+ [extracellular space] <-> H+ [periplasm]. Proton transport via diffusion (extracellular to periplasm), encoded by WP_035657624.1 or WP_035660988.1.
- Hypoxanthine [extracellular space] <-> Hypoxanthine [periplasm]. Hypoxanthine transport via diffusion (extracellular to periplasm), encoded by WP_035657624.1 or WP_035660988.1.
- L-Isoleucine [extracellular space] <-> L-Isoleucine [periplasm]. L-isoleucine transport via diffusion (extracellular to periplasm), encoded by WP_035657624.1 or WP_035660988.1.
- Myo-Inositol [extracellular space] <-> Myo-Inositol [periplasm]. Inositol transport via diffusion (extracellular to periplasm), no gene assigned.
- Potassium [extracellular space] <-> Potassium [periplasm]. Potassium transport via diffusion (extracellular to periplasm), encoded by WP_035657624.1 or WP_035660988.1.
- L-alanine-D-glutamate [extracellular space] <-> L-alanine-D-glutamate [periplasm]. L-alanyl-D-glutamate transport via diffusion (extracellular to periplasm), no gene assigned.
- L-Leucine [extracellular space] <-> L-Leucine [periplasm]. L-leucine transport via diffusion (extracellular to periplasm), encoded by WP_035657624.1 or WP_035660988.1.
- L-Lyxose [extracellular space] <-> L-Lyxose [periplasm]. L-Lyxose transport via diffusion (extracellular to periplasm), no gene assigned.
- Melibiose [extracellular space] <-> Melibiose [periplasm]. Melibiose transport via diffusion (extracellular to periplasm), no gene assigned.
- Methanol [extracellular space] <-> Methanol [periplasm]. Methanol transport via diffusion (extracellular to periplasm), encoded by WP_035657624.1 or WP_035660988.1.
- Magnesium [extracellular space] <-> Magnesium [periplasm]. Magnesium (Mg+2) transport via diffusion (extracellular to periplasm), encoded by WP_035657624.1 or WP_035660988.1.
- Sodium [extracellular space] <-> Sodium [periplasm]. Sodium transport via diffusion (extracellular to periplasm), encoded by WP_035657624.1 or WP_035660988.1.
- Ammonium [extracellular space] <-> Ammonium [periplasm]. Ammonia transport via diffusion (extracellular to periplasm), encoded by WP_035657624.1 or WP_035660988.1 (can also be spontaneous).
- Nickel [extracellular space] <-> Nickel [periplasm]. Nickel transport via diffusion (extracellular to periplasm), encoded by WP_035657624.1 or WP_035660988.1.
- NMN [extracellular space] <-> NMN [periplasm]. NMN transport via diffusion (extracellular to periplasm), no gene assigned.
- Nitrite [extracellular space] <-> Nitrite [periplasm]. Nitrite transport via diffusion (extracellular to periplasm), encoded by WP_035657624.1 or WP_035660988.1.
- Nitrate [extracellular space] <-> Nitrate [periplasm]. Nitrate transport via diffusion (extracellular to periplasm), encoded by WP_035657624.1 or WP_035660988.1.
- Phosphate [extracellular space] <-> Phosphate [periplasm]. Phosphate transport via diffusion (extracellular to periplasm), encoded by WP_035657624.1 or WP_035660988.1.
- Propionate (n-C3:0) [extracellular space] <-> Propionate (n-C3:0) [periplasm]. Propionate transport via diffusion, encoded by WP_035657624.1 or WP_035660988.1.
- L-Proline [extracellular space] <-> L-Proline [periplasm]. L-proline transport via diffusion (extracellular to periplasm), no gene assigned.
- Pyruvate [extracellular space] <-> Pyruvate [periplasm]. Pyruvate transport via diffusion (extracellular to periplasm), encoded by WP_035657624.1 or WP_035660988.1.
- Raffinose [extracellular space] <-> Raffinose [periplasm]. Raffinose transport transport via diffusion extracellular to periplasm, encoded by WP_035661894.1.
- Sulfate [extracellular space] <-> Sulfate [periplasm]. Sulfate transport via diffusion (extracellular to periplasm), encoded by WP_035657624.1 or WP_035660988.1.
- D-tartrate [extracellular space] <-> D-tartrate [periplasm]. D-tartrate transport via diffusion (extracellular to periplasm), no gene assigned.
- L-Valine [extracellular space] <-> L-Valine [periplasm]. L-valine transport via diffusion (extracellular to periplasm), encoded by WP_035657624.1 or WP_035660988.1.
- D-Xylose [extracellular space] <-> D-Xylose [periplasm]. D-xylose transport via diffusion (extracellular to periplasm), no gene assigned.
- Zinc [extracellular space] <-> Zinc [periplasm]. Zinc (Zn+2) transport via diffusion (extracellular to periplasm), encoded by WP_035657624.1 or WP_035660988.1.

Genes: WP_035657624.1, WP_035660988.1, WP_035661894.1, WP_035657379.1, WP_035659561.1